# Cyanoamino acid metabolism - Vreelandella alkaliphila
KEGG pathway halk00460
Organism: Vreelandella alkaliphila (Prokaryotes > Bacteria > other Gammaproteobacteria > Vreelandella)
Genes are placed on KEGG's reference pathway by orthology. The organism may not use every step.
Class: Metabolism > Metabolism of other amino acids

## Reactions
- Formamide => Ammonia. Formamide + H2O <=> Formate + Ammonia (R00524, EC 3.5.1.49). Catalysed by formamidase: CUU95_06900.
- L-Asparagine => L-Aspartate. L-Asparagine + H2O <=> L-Aspartate + Ammonia (R00485, EC 3.5.1.1). Catalysed by L-asparaginase: ansA (CUU95_10275), CUU95_16050.
- 3-Cyano-L-alanine => gamma-Glutamyl-beta-cyanoalanine. 3-Cyano-L-alanine + L-Glutamate <=> gamma-Glutamyl-beta-cyanoalanine + H2O (R03970, EC 2.3.2.2). Catalysed by gamma-glutamyltranspeptidase / glutathione hydrolase: CUU95_01705, ggt (CUU95_04375).
- 3-Aminopropiononitrile => gamma-Glutamyl-beta-aminopropiononitrile. 3-Aminopropiononitrile + L-Glutamate <=> gamma-Glutamyl-beta-aminopropiononitrile + H2O (R03971, EC 2.3.2.2). Catalysed by gamma-glutamyltranspeptidase / glutathione hydrolase: CUU95_01705, ggt.
- Glycine <=> L-Serine. 5,10-Methylenetetrahydrofolate + Glycine + H2O <=> Tetrahydrofolate + L-Serine (R00945, EC 2.1.2.1). Catalysed by glycine hydroxymethyltransferase: glyA (CUU95_03885), glyA (CUU95_12190).
